Organism: Rattus norvegicus (translated from human by orthology)
Evidence: text mining, prediction, high-throughput screens or automatic expansion of pathway diagrams; not curated as such by hand

Text-mined or predicted regulation:
1. Transcription factors without a cited paper, each regulates transcription of [this gene product]: A0A8I5ZMQ8, Foxa1, Runx1, Tp53 [PAZAR, DoRothEA confidence D]; Ets1 [HOCOMOCO, PAZAR, DoRothEA confidence C]; Hnf4a [ARACNe-GTEx, PAZAR, DoRothEA confidence D]

Target: A0A8I6AED4
Identifier: A0A8I6AED4